[NiFe] hydrogenase maturation in Acetomicrobium hydrogeniformans ATCC BAA-1850

Class: Protein modification. Proteins placed by automatic annotation (unreviewed entries).

Member. Genes: HMPREF1705_03446 (A0A0T5XCW3)
  C-terminal L-cysteinyl-[HypE protein] + carbamoyl phosphate + ATP + H2O = C-terminal S-carboxamide-L-cysteinyl-[HypE protein] + AMP + phosphate + diphosphate + H(+) [RHEA:55636]
